Organism: Empedobacter falsenii 1681-1, genome GCF_013488205.1 (Bacteroidota); 6 of 16 orthologous groups of one pathway present.

- RpoA, DNA-directed RNA polymerase, alpha subunit/40 kD subunit (COG0202): FH779_RS02305 (WP_114999020.1, 330 aa)
- RpoB, DNA-directed RNA polymerase, beta subunit/140 kD subunit (COG0085): FH779_RS01595 (WP_125349434.1, 1280 aa)
- RpoC, DNA-directed RNA polymerase, beta' subunit/160 kD subunit (COG0086): FH779_RS01600 (WP_180905818.1, 1425 aa)
- RpoD, DNA-directed RNA polymerase, sigma subunit (sigma70/sigma32) (COG0568): FH779_RS14885 (WP_019975176.1, 288 aa)
- RpoE, DNA-directed RNA polymerase specialized sigma subunit, sigma24 family (COG1595): FH779_RS01325 (WP_244958052.1, 143 aa), FH779_RS02545 (WP_180905934.1, 178 aa), FH779_RS02795 (WP_180905975.1, 169 aa), FH779_RS04330 (WP_180906191.1, 180 aa), FH779_RS05330 (WP_038333651.1, 188 aa), FH779_RS06110 (WP_038336347.1, 197 aa), FH779_RS07275 (WP_180906581.1, 178 aa), FH779_RS08115 (WP_180906680.1, 187 aa), FH779_RS10955 (WP_180904711.1, 166 aa), FH779_RS14145 (WP_180905164.1, 260 aa), FH779_RS16220 (WP_038333274.1, 185 aa), FH779_RS16295 (WP_180905452.1, 191 aa), FH779_RS16805 (WP_038336150.1, 180 aa), FH779_RS17430 (WP_180905598.1, 260 aa)
- RpoN, DNA-directed RNA polymerase specialized sigma subunit, sigma54 homolog (COG1508): FH779_RS10520 (WP_115000980.1, 490 aa)
Not found in this genome: RpoE (COG3343), RpoEps (COG5503), RpoF (COG1460), RpoZ (COG1758), FliA (COG1191), RPB5 (COG2012), RPB7 (COG1095), RPB9 (COG1594), RPB11 (COG1761), RPC10 (COG1996)

Pathway or system: RNA polymerase.
